UMP biosynthesis via de novo pathway in Pseudanabaena biceps PCC 7429

Class: Pyrimidine metabolism. Proteins placed by automatic annotation (unreviewed entries).

Sub-pathway: (S)-dihydroorotate from bicarbonate
Step 1 of 3: carbamoyl-phosphate synthase (glutamine-hydrolyzing) (EC 6.3.5.5); glutaminase (EC 3.5.1.2). Genes: carA (Pse7429DRAFT_1054, L8N600)
  hydrogencarbonate + L-glutamine + 2 ATP + H2O = carbamoyl phosphate + L-glutamate + 2 ADP + phosphate + 2 H(+) [RHEA:18633]
  L-glutamine + H2O = L-glutamate + NH4(+) [RHEA:15889]
Step 1 of 3: carbamoyl-phosphate synthase (glutamine-hydrolyzing) (EC 6.3.5.5); carbamoyl-phosphate synthase (ammonia) (EC 6.3.4.16). Genes: carB (Pse7429DRAFT_2095, L8MYP8)
  hydrogencarbonate + L-glutamine + 2 ATP + H2O = carbamoyl phosphate + L-glutamate + 2 ADP + phosphate + 2 H(+) [RHEA:18633]
  hydrogencarbonate + NH4(+) + 2 ATP = carbamoyl phosphate + 2 ADP + phosphate + 2 H(+) [RHEA:18029]
Step 2 of 3: aspartate carbamoyltransferase (EC 2.1.3.2). Genes: pyrB (Pse7429DRAFT_1755, L8MZ07)
  carbamoyl phosphate + L-aspartate = N-carbamoyl-L-aspartate + phosphate + H(+) [RHEA:20013]

Sub-pathway: orotate from (S)-dihydroorotate (quinone route)
Step 1 of 1: dihydroorotate dehydrogenase (quinone) (EC 1.3.5.2). Genes: pyrD (Pse7429DRAFT_1212, L8N0W0)
  (S)-dihydroorotate + a quinone = orotate + a quinol [RHEA:30187]

Sub-pathway: UMP from orotate
Step 1 of 2: orotate phosphoribosyltransferase (EC 2.4.2.10). Genes: pyrE (Pse7429DRAFT_1573, L8N2E6), pyrE (Pse7429DRAFT_0545, L8N7N8)
  orotidine 5'-phosphate + diphosphate = orotate + 5-phospho-alpha-D-ribose 1-diphosphate [RHEA:10380]
Step 2 of 2: orotidine-5'-phosphate decarboxylase (EC 4.1.1.23). Genes: pyrF (Pse7429DRAFT_2330, L8MY58)
  orotidine 5'-phosphate + H(+) = UMP + CO2 [RHEA:11596]
